Trehalose biosynthesis I

Organism: Oryza meridionalis
Source: Plant Reactome R-OME-1119516; GO: trehalose biosynthetic process (GO:0005992)

Inferred computationally, by protein orthology, from the curated rice pathway; names of forms and residue numbers follow that pathway's proteins.

Parent pathway: Carbohydrate metabolism

Steps in order:

Step 1. alpha,alpha-trehalose-phosphate synthase (UDP-forming)
Inputs: G6P + UDP-Glc
Outputs: UDP + αα-T6P + H+
Takes place in: cytosol
Catalyst: alpha,alpha-trehalose-phosphate synthase (UDP-forming), alpha,alpha-trehalose-phosphate synthase (UDP-forming) activity (EC 2.4.1.15)
Where:
  G6P = alpha-D-glucose 6-phosphate(2-)
  UDP-Glc = UDP-alpha-D-glucose(2-)
  αα-T6P = alpha,alpha-trehalose 6-phosphate
  alpha,alpha-trehalose-phosphate synthase (UDP-forming) = any of OMERI03G08400, OMERI05G20670, OMERI09G06670, OMERI02G33300, OMERI01G22830
Leads to: step 2

Step 2. Trehalose-phosphatase
Inputs: αα-T6P + H2O
Outputs: alpha,alpha'-trehalose + Pi
Takes place in: cytosol
Catalyst: OMERI10G14520, trehalose-phosphatase activity (EC 3.1.3.12)

Members (6): OMERI01G22830, OMERI02G33300, OMERI03G08400, OMERI05G20670, OMERI09G06670, OMERI10G14520